Fanconi anemia pathway - Bradysia coprophila
KEGG pathway bcoo03460
Organism: Bradysia coprophila (Eukaryotes > Animals > Insects > Diptera)
The steps and any description are KEGG's general ones. This genome's genes are matched to them by orthology.
Class: Genetic Information Processing > Replication and repair

[Interactions and regulation (reference wiring, genes placed by orthology)]
* 119085620 [ATR] phosphorylates Fancm and FANCI.
* The complex of 119083340 [USP1] + 119074004 [WDR48] inhibits Fancl.
* The complex of Fancm + Fancl + 119080285 [UBE2T] ubiquitinates FANCI and Fancd2.
* Fancd2 activates 119073336 [BRCA2] and 119080682 [FAN1].
* 119073336 [BRCA2] activates spn-A.
* 119080682 [FAN1] activates the complex of Mlh1 + Pms2.
* The complex of 119070888 [BLM] + 119072512 [RMI1] + Top3alpha/Top3beta binds Fancm and RPA2/RPA3.
* 119073336 [BRCA2] activates 119085282 [RAD51L2].

[Genes]
* PolZ1 (119073317): DNA polymerase zeta catalytic subunit isoform X1 [K02350; EC 2.7.7.7]
* Top3alpha (119070892): DNA topoisomerase 3-alpha [K03165; EC 5.6.2.1]
* Top3beta (119074917): DNA topoisomerase 3-beta [K03165; EC 5.6.2.1]
* PolH (119067807): DNA polymerase eta-like isoform X1 [K03509; EC 2.7.7.7]
* PolI (119068238): DNA polymerase iota [K03510; EC 2.7.7.7]
* 119085358: DNA polymerase kappa-like [K03511; EC 2.7.7.7]
* Rev1 (119073808): DNA repair protein REV1 [K03515; EC 2.7.7.-]
* spn-A (119082481): DNA repair protein RAD51 homolog A [K04482]
* 119085620: serine/threonine-protein kinase ATR-like [K06640; EC 2.7.11.1]
* Mlh1 (119071733): DNA mismatch repair protein MLH1 [K08734]
* 119073336: breast cancer 2 susceptibility protein [K08775]
* mus81 (119074802): crossover junction endonuclease MUS81 [K08991; EC 3.1.22.-]
* Fancl (119068667): E3 ubiquitin-protein ligase FANCL isoform X1 [K10606; EC 2.3.2.27]
* RPA2 (119068697): replication factor A2 [K10739]
* RPA3 (119077018): replication factor A3 [K10740]
* mei-9 (119071859): DNA excision repair protein ERCC-4 [K10848; EC 3.1.-.-]
* Ercc1 (119070017): DNA excision repair protein ERCC-1 [K10849]
* Pms2 (119066939): DNA mismatch repair protein PMS2 [K10858]
* 119085282: RAD51-like protein 2 [K10870]
* Fancd2 (119068442): fanconi anemia group D2 protein [K10891]
* FANCI (119084622): fanconi anemia group I protein [K10895]
* Fancm (119068276): fanconi anemia group M protein [K10896]
* 119070888: Bloom syndrome protein homolog [K10901; EC 5.6.2.4]
* 119072512: RecQ-mediated genome instability protein 1 [K10990]
* 119083340: ubiquitin carboxyl-terminal hydrolase 1-like isoform X1 [K11832; EC 3.4.19.12]
* 119080285: ubiquitin-conjugating enzyme E2 T-like [K13960; EC 2.3.2.23]
* slx1 (119084084): structure-specific endonuclease subunit SLX1 [K15078; EC 3.6.1.-]
* 119074004: WD repeat-containing protein 48 [K15361]
* 119080682: fanconi-associated nuclease 1-like [K15363; EC 3.1.21.-, 3.1.4.1]
